Organism: Legionella micdadei ATCC 33218, genome GCF_000953635.1 (Gammaproteobacteria); 10 of 11 orthologous groups of one pathway present.

- PrsA, Phosphoribosylpyrophosphate synthetase (COG0462; EC 2.7.6.1): LMI_RS01400 (WP_045098213.1, 315 aa), LMI_RS09250 (WP_045099547.1, 296 aa)
- HisG, ATP phosphoribosyltransferase (COG0040; EC 2.4.2.17): LMI_RS09015 (WP_231852124.1, 292 aa)
- HisI2, Phosphoribosyl-ATP pyrophosphohydrolase (COG0140; EC 3.6.1.31): LMI_RS09050 (WP_045099514.1, 203 aa)
- HisI1, Phosphoribosyl-AMP cyclohydrolase (COG0139; EC 3.5.4.19): LMI_RS09050 (WP_045099514.1, 203 aa)
- HisA, Phosphoribosylformimino-5-aminoimidazole carboxamide ribonucleotide (ProFAR) isomerase (COG0106; EC 5.3.1.16): LMI_RS09040 (WP_045099512.1, 243 aa)
- HisF, Imidazole glycerol-phosphate, synthase subunit (COG0107; EC 4.3.2.10): LMI_RS09045 (WP_045099513.1, 255 aa)
- HisH, Imidazole glycerol-phosphate synthase, glutamine amidotransferase subunit (COG0118; EC 4.3.2.10): LMI_RS09035 (WP_045099511.1, 198 aa)
- HisB2, Imidazole glycerol-phosphate dehydratase (COG0131; EC 4.2.1.19): LMI_RS09030 (WP_045099510.1, 352 aa)
- HisB1/GmhB, Histidinol phosphatase, HAD superfamily (COG0241; EC 3.1.3.15): LMI_RS04335 (WP_045098696.1, 178 aa), LMI_RS09030 (WP_045099510.1, 352 aa)
- HisD, Histidinol dehydrogenase (COG0141; EC 1.1.1.23): LMI_RS09020 (WP_045099508.1, 432 aa)
Not found in this genome: HIS2 (COG1387)

Pathway or system: Histidine biosynthesis.
